Transferases: transferring phosphorus-containing groups (EC 2.7) in the metabolic network rhea_NEIG1 of Neisseria gonorrhoeae (strain ATCC 700825 / FA 1090)

- NAD(+) kinase: ADP + NADP(+) + H(+) <=> NAD(+) + ATP [generic compartment 1]. Genes: NGO0390. EC 2.7.1.23
- pantothenate kinase: ADP + H(+) + (R)-4'-phosphopantothenate <=> ATP + (R)-pantothenate [generic compartment 1]. Genes: NGO2001. EC 2.7.1.33
- shikimate kinase: ADP + 3-phosphoshikimate + H(+) <=> ATP + shikimate [generic compartment 1]. Genes: NGO0093. EC 2.7.1.71
- L-threonylcarbamoyladenylate synthase: hydrogencarbonate + ATP + L-threonine <=> diphosphate + L-threonylcarbamoyladenylate + H2O [generic compartment 1]. Genes: NGO1940. EC 2.7.7.87
- anhydro-N-acetylmuramic acid kinase: N-acetyl-beta-D-muramate 6-phosphate + ADP + H(+) <=> ATP + 1,6-anhydro-N-acetyl-beta-muramate + H2O [generic compartment 1]. Genes: NGO1583. EC 2.7.1.170
- 4-(cytidine 5'-diphospho)-2-C-methyl-D-erythritol kinase: ADP + 4-CDP-2-C-methyl-D-erythritol 2-phosphate + H(+) <=> ATP + 4-CDP-2-C-methyl-D-erythritol [generic compartment 1]. Genes: NGO0440. EC 2.7.1.148
- 2-C-methyl-D-erythritol 4-phosphate cytidylyltransferase: CTP + H(+) + 2-C-methyl-D-erythritol 4-phosphate <=> diphosphate + 4-CDP-2-C-methyl-D-erythritol [generic compartment 1]. Genes: NGO0972. EC 2.7.7.60
- tRNA nucleotidyltransferase: tRNA(n) + a ribonucleoside 5'-diphosphate <=> tRNA(n+1) + phosphate [generic compartment 1]. Genes: NGO0958. EC 2.7.7.56
- holo-[acyl-carrier-protein] synthase: holo-[ACP] + adenosine 3',5'-bisphosphate <=> apo-[ACP] + CoA [generic compartment 1]. Genes: NGO1507. EC 2.7.8.7
- [protein-PII] uridylyltransferase: [protein-PII]-L-tyrosine + UTP <=> [protein-PII]-uridylyl-L-tyrosine + diphosphate [generic compartment 1]. Genes: NGO0798. EC 2.7.7.59
- CCA tRNA nucleotidyltransferase: a tRNA precursor + 2 CTP + ATP <=> a tRNA with a 3' CCA end + 3 diphosphate [generic compartment 1]. Genes: NGO0763. EC 2.7.7.72
- ATP-polyphosphate phosphotransferase: [phosphate](n+1) + ADP <=> [phosphate](n) + ATP [generic compartment 1]. Genes: NGO0003. EC 2.7.4.1
- DNA-directed RNA polymerase: RNA(n) + a ribonucleoside 5'-triphosphate <=> diphosphate + RNA(n+1) [generic compartment 1]. Genes: NGO1818 or NGO1851 or NGO1850 or NGO1309. EC 2.7.7.6
- polyribonucleotide nucleotidyltransferase: RNA(n) + a ribonucleoside 5'-diphosphate <=> RNA(n+1) + phosphate [generic compartment 1]. Genes: NGO0335. EC 2.7.7.8
- DNA-directed DNA polymerase: diphosphate + DNA(n+1) <=> DNA(n) + a 2'-deoxyribonucleoside 5'-triphosphate [generic compartment 1]. Genes: NGO0738. EC 2.7.7.7
- 3-deoxy-manno-octulosonate cytidylyltransferase: CTP + 3-deoxy-alpha-D-manno-oct-2-ulosonate <=> diphosphate + CMP-3-deoxy-beta-D-manno-octulosonate [generic compartment 1]. Genes: NGO0245. EC 2.7.7.38
- [pyruvate, water dikinase] kinase: [pyruvate, water dikinase] + ADP <=> [pyruvate, water dikinase]-phosphate + AMP [generic compartment 1]. Genes: NGO0202. EC 2.7.11.33
- ([Pyruvate, water dikinase] phosphate) phosphotransferase: [pyruvate, water dikinase] + diphosphate <=> [pyruvate, water dikinase]-phosphate + phosphate [generic compartment 1]. Genes: NGO0202. EC 2.7.4.28
- guanylate kinase: GMP + ATP <=> GDP + ADP [generic compartment 1]. Genes: NGO1310. EC 2.7.4.8
- nicotinate-nucleotide adenylyltransferase: deamido-NAD(+) + diphosphate <=> nicotinate beta-D-ribonucleotide + ATP + H(+) [generic compartment 1]. Genes: NGO2080. EC 2.7.7.18
- UMP kinase: UDP + ADP <=> UMP + ATP [generic compartment 1]. Genes: NGO1973. EC 2.7.4.22
- pantetheine-phosphate adenylyltransferase: 3'-dephospho-CoA + diphosphate <=> ATP + H(+) + (R)-4'-phosphopantetheine [generic compartment 1]. Genes: NGO2085. EC 2.7.7.3
- (d)CMP kinase: CDP + ADP <=> CMP + ATP [generic compartment 1]. Genes: NGO0605. EC 2.7.4.25
- dephospho-CoA kinase: 3'-dephospho-CoA + ATP <=> ADP + CoA + H(+) [generic compartment 1]. Genes: NGO1671. EC 2.7.1.24
- phosphoglycerate kinase: (2R)-3-phospho-glyceroyl phosphate + ADP <=> ATP + (2R)-3-phosphoglycerate [generic compartment 1]. Genes: NGO1919. EC 2.7.2.3
- UDP-N-acetylglucosamine diphosphorylase: UTP + N-acetyl-alpha-D-glucosamine 1-phosphate + H(+) <=> diphosphate + UDP-N-acetyl-alpha-D-glucosamine [generic compartment 1]. Genes: NGO2053. EC 2.7.7.23
- phospho-N-acetylmuramoyl-pentapeptide-transferase: UMP + di-trans,octa-cis-undecaprenyl diphospho-N-acetyl-alpha-D-muramoyl-L-alanyl-D-glutamyl-meso-2,6-diaminopimeloyl-D-alanyl-D-alanine <=> di-trans,octa-cis-undecaprenyl phosphate + UDP-N-acetyl-alpha-D-muramoyl-L-alanyl-gamma-D-glutamyl-meso-2,6-diaminopimeloyl-D-alanyl-D-alanine [generic compartment 1]. Genes: NGO1537. EC 2.7.8.13
- glucokinase: ADP + D-glucose 6-phosphate + H(+) <=> D-glucose + ATP [generic compartment 1]. Genes: NGO0717. EC 2.7.1.2
- acetylglutamate kinase: ADP + N-acetyl-L-glutamyl 5-phosphate <=> ATP + N-acetyl-L-glutamate [generic compartment 1]. Genes: NGO0844. EC 2.7.2.8
- tetraacyldisaccharide 4'-kinase: ADP + a lipid IVA <=> a lipid A disaccharide + ATP [generic compartment 1]. Genes: NGO0242. EC 2.7.1.130
- adenylate kinase: 2 ADP <=> AMP + ATP [generic compartment 1]. Genes: NGO0400. EC 2.7.4.3
- (d)CMP kinase: ADP + dCDP <=> ATP + dCMP [generic compartment 1]. Genes: NGO0605. EC 2.7.4.25
- dTMP kinase: ADP + dTDP <=> ATP + dTMP [generic compartment 1]. Genes: NGO0239. EC 2.7.4.9
